One subsystem of 9627 (GEMsforTrophicLevels), a genome-scale metabolic model of Vulpes vulpes: 69 reactions and 65 genes.

reaction | equation | compartment | EC | gene rule | PMID
3Alpha, 7Alpha, 12Alpha-Trihydroxy-5Beta-Cholest-24-Enoyl Coenzyme A Hydratase | 3alpha,7alpha,12alpha-trihydroxy-5beta-cholest-24-enoyl-CoA + H2O => (24R,25R)3alpha,7alpha,12alpha,24-tetrahydroxy-5beta-cholestanoyl-CoA | mitochondria | 4.2.1.107 | ACAA1 and EHHADH and HSD17B4 | 10709654
3-Hydroxyacyl Coenzyme A Dehydrogenase | (24R,25R)3alpha,7alpha,12alpha,24-tetrahydroxy-5beta-cholestanoyl-CoA + NAD+ <=> 3alpha,7alpha,12alpha-trihydroxy-5beta-24-oxocholestanoyl-CoA + H+ + NADH | mitochondria | 1.1.1.35, 1.1.1.211 | HADHA and HADH and HSD17B10 | 10709654
HMR_1920 | cholesterol-sulfate + H2O => cholesterol + H+ + sulfate | cytosol | 3.1.6.2 | STS | 1606923, 10049998
HMR_1924 | cholesterol + STAR => cholesterol-STAR | cytosol | - | STARD5 or STARD8 or STARD4 or STARD6 or STAR or STARD10 or STARD13 or STARD7 | 15897605
HMR_1932 | cholesterol + 2 H+ + O2 + 2 reduced adrenal ferredoxin => 20-hydroxycholesterol + H2O + 2 oxidized adrenal ferredoxin | cytosol | 1.14.15.6 | CYP11A1 | -
HMR_1933 | 20-hydroxycholesterol + H+ + NADPH + O2 => 17alpha,20alpha-dihydroxycholesterol + H2O + NADP+ | cytosol | 1.14.99.9 | CYP17A1 | -
HMR_1934 | 17alpha,20alpha-dihydroxycholesterol + 4 H+ + 2 O2 + 4 reduced adrenal ferredoxin => 17alpha-hydroxypregnenolone + 3 H2O + isocaproic-aldehyde + 4 oxidized adrenal ferredoxin | cytosol | 1.14.15.6 | CYP11A1 | -
17Alpha-Hydroxypregnenolone, Hydrogen-Donor:Oxygen Oxidoreductase (21-Hydroxylating) | 17alpha-hydroxypregnenolone + H+ + NADPH + O2 => 17alpha,21-dihydroxypregnenolone + H2O + NADP+ | cytosol | 1.14.99.10 | CYP21A2 | -
HMR_1931 | H+ + isocaproic-aldehyde + NADPH => 4-methylpentan-1-ol + NADP+ | cytosol | 1.1.1.21 | ENSVVUG00000013064 | 8645003
HMR_1935 | 20-hydroxycholesterol + 2 H+ + O2 + 2 reduced adrenal ferredoxin => 20alpha,22beta dihydroxycholesterol + H2O + 2 oxidized adrenal ferredoxin | cytosol | 1.14.15.6 | CYP11A1 | -
HMR_1926 | cholesterol-STAR => cholesterol + STAR | mitochondria | - | - | 16973755
HMR 1927 | cholesterol + H+ + NADPH + O2 => 22beta-hydroxycholesterol + H2O + NADP+ | mitochondria | 1.14.13.- | COQ6 or CYP4V2 or CYP2E1 | 9578606, 3024157
22Beta-Hydroxycholesterol:Oxygen Oxidoreductase (Side-Chain-Cleaving) | 22beta-hydroxycholesterol + H+ + NADPH + O2 => 20alpha,22beta dihydroxycholesterol + H2O + NADP+ | mitochondria | 1.14.15.16 | CYP11A1 | 3024157, 9578606
20Alpha, 22Beta-Dihydroxycholesterol, Ferredoxin:Oxygen Oxidoreductase (Side-Chain-Cleaving) | 20alpha,22beta dihydroxycholesterol + H+ + NADPH + O2 => 2 H2O + isocaproic-aldehyde + NADP+ + pregnenolone | mitochondria | 1.14.15.16 | CYP11A1 | 9578606, 3024157
HMR_7935 | cholesterol + H+ + NADPH + 2 O2 => 2 H2O + isocaproic-aldehyde + NADP+ + pregnenolone | mitochondria | 1.14.15.6 | CYP11A1 | -
Formation of 21-hydroxypregnenolone | H+ + NADPH + O2 + pregnenolone => 21-hydroxypregnenolone + H2O + NADP+ | cytosol | 1.14.99.10 | CYP21A2 | -
HMR_1943 | H+ + NADPH + O2 + pregnenolone => 7alpha-hydroxypregnenolone + H2O + NADP+ | cytosol | 1.14.13.100 | CYP7B1 | -
21-Deoxycortisol, Hydrogen-Donor:Oxygen Oxidoreductase (21-Hydroxylating) | cortisol + H2O + NADP+ => 21-deoxycortisol + H+ + NADPH + O2 | cytosol | 1.14.99.10 | CYP21A2 | -
Steroid, Hydrogen-Donor:Oxygen Oxidoreductase (17-Alpha-Hydroxylating) | 21-deoxycortisol + H2O + NADP+ => 11beta-hydroxyprogesterone + H+ + NADPH + O2 | cytosol | 1.14.99.9 | CYP17A1 | -
11Beta-Hydroxyprogesterone, Hydrogen-Donor:Oxygen Oxidoreductase (21-Hydroxylating) | 11beta-hydroxyprogesterone + H+ + NADPH + O2 => corticosterone + H2O + NADP+ | cytosol | 1.14.99.10 | CYP21A2 | -
Transferred to 1.3.1.30 And 1.3.1.22 | 5alpha-pregnane-3,20-dione + NADP+ <=> H+ + NADPH + progesterone | cytosol | 1.3.1.30 | SRD5A3 or SRD5A2 or SRD5A1 | -
Steroid 21-Monooxygenase | H+ + NADPH + O2 + progesterone => 11-deoxycorticosterone + H2O + NADP+ | cytosol | 1.14.99.10 | CYP21A2 | 3487786, 3038528
HMR_2005 | allopregnanolone + H+ + NADH + O2 => 21-hydroxyallopregnanolone + H2O + NAD+ | cytosol | 1.14.99.10 | CYP21A2 | 12376740
HMR_4766 | bilirubin + 2 UDP-glucuronate => bilirubin-bisglucuronoside + 2 UDP | endoplasmic reticulum | 2.4.1.17 | LOC112923689 or LOC112923691 or LOC112933538 or ENSVVUG00000010851 or ENSVVUG00000010856 or LOC112933529 or LOC112925484 or ENSVVUG00000025415 | 10575553, 12920162, 16399341
HMR_6793 | iodine + tyrosine => 3-iodo-L-tyrosine + H+ + hydroiodic acid | cytosol | 1.11.1.8 | TPO | -
HMR_6794 | 3-iodo-L-tyrosine + iodine => 3,5-diiodo-L-tyrosine + H+ + hydroiodic acid | cytosol | 1.11.1.8 | TPO | -
HMR_6795 | 2 3,5-diiodo-L-tyrosine + H2O2 => dehydroalanine + 2 H2O + thyroxine | cytosol | 1.11.1.8 | TPO | -
HMR_6796 | 3,5-diiodo-L-tyrosine + 3-iodo-L-tyrosine + H2O2 => dehydroalanine + 2 H2O + triiodothyronine | cytosol | 1.11.1.8 | TPO | -
HMR_7932 | H+ + NADPH + O2 + progesterone => 11-deoxycorticosterone + H2O + NADP+ | endoplasmic reticulum | 1.14.99.10 | CYP21A2 | -
HMR_7937 | H+ + NADPH + O2 + progesterone => 17alpha-hydroxyprogesterone + H2O + NADP+ | endoplasmic reticulum | 1.14.99.9 | CYP17A1 | -
HMR_7928 | 17alpha-hydroxyprogesterone + H+ + NADPH + O2 => 11-deoxycortisol + H2O + NADP+ | endoplasmic reticulum | 1.14.99.10 | CYP21A2 | -
HMR_7938 | 17alpha-hydroxyprogesterone + H+ + NADPH + 0.5 O2 => 4-androstene-3,17-dione + acetaldehyde + H2O + NADP+ | endoplasmic reticulum | 1.14.99.9 | CYP17A1 | -
HMR_7940 | 4-androstene-3,17-dione + NADPH + 2 O2 => estrone + formate + 2 H2O + NADP+ | endoplasmic reticulum | - | ENSVVUG00000001939 or CYP2D6 or LOC112928567 or LOC112928354 or LOC112928291 or LOC112928355 or LOC112928356 or LOC112914748 or CYP4B1 or LOC112909983 or ENSVVUG00000013798 or LOC112935742 or CYP2U1 or CYP1A1 or CYP1A2 or CYP19A1 or CYP1B1 or LOC112913139 or LOC112935745 or CYP2E1 or CYP2J2 | -
HMR_7962 | estrone + UDP-glucuronate => estrone-glucuronide + UDP | endoplasmic reticulum | 2.4.1.17 | LOC112925484 | -
HMR_7968 | estrone + H+ + NADH => estradiol-17beta + NAD+ | endoplasmic reticulum | 1.1.1.62, 1.1.1.64 | HSD17B2 or HSD17B11 or HSD17B7 or HSD17B12 or ENSVVUG00000020807 or HSD17B6 or HSD17B1 or HSD17B8 | -
HMR_7648 | estradiol-17beta + UDP-glucuronate => estradiol-17beta 3-glucuronide + UDP | endoplasmic reticulum | 2.4.1.17 | LOC112923689 or LOC112923691 or LOC112933538 or ENSVVUG00000010851 or ENSVVUG00000010856 or LOC112933529 or LOC112925484 or ENSVVUG00000025415 | -
ESTRr | estradiol-17beta + H+ + NADPH + O2 => estriol + H2O + NADP+ | endoplasmic reticulum | - | - | -
HMR_7984 | estriol + UDP-glucuronate => 16-glucuronide-estriol + UDP | endoplasmic reticulum | 2.4.1.17 | LOC112925484 | -
17Beta-Estradiol 17-Dehydrogenase | estrone [endoplasmic reticulum] + H+ [cytosol] + NADPH [endoplasmic reticulum] => estradiol-17beta [endoplasmic reticulum] + NADP+ [endoplasmic reticulum] | several | 1.1.1.62, 1.1.1.64 | HSD17B2 or HSD17B11 or HSD17B7 or HSD17B12 or ENSVVUG00000020807 or HSD17B6 or HSD17B1 or HSD17B8 | 19027824
Testicular 17-Beta-Hydroxysteroid Dehydrogenase | estrone + H+ + NADPH => estradiol-17beta + NADP+ | endoplasmic reticulum | 1.1.1.62 | HSD17B7 | 12732193
HMR_7955 | 4-androstene-3,17-dione + H+ + NADH => NAD+ + testosterone | endoplasmic reticulum | 1.1.1.239 | HSD17B2 or ENSVVUG00000020807 or HSD17B6 or HSD17B8 | -
HMR_7941 | NADPH + 2 O2 + testosterone => estradiol-17beta + formate + 2 H2O + NADP+ | endoplasmic reticulum | - | ENSVVUG00000001939 or CYP2D6 or LOC112928567 or LOC112928354 or LOC112928291 or LOC112928355 or LOC112928356 or LOC112914748 or CYP4B1 or LOC112909983 or ENSVVUG00000013798 or LOC112935742 or CYP2U1 or CYP1A1 or CYP1A2 or CYP19A1 or CYP1B1 or LOC112913139 or LOC112935745 or CYP2E1 or CYP2J2 | -
HMR_7957 | H+ + NADPH + O2 + testosterone => 19-hydroxytestosterone + H2O + NADP+ | endoplasmic reticulum | 1.14.14.1 | ENSVVUG00000001939 or CYP2D6 or LOC112928567 or LOC112928354 or LOC112928291 or LOC112928355 or LOC112928356 or LOC112914748 or CYP4B1 or LOC112909983 or ENSVVUG00000013798 or LOC112935742 or CYP2U1 or CYP1A1 or CYP1A2 or CYP19A1 or CYP1B1 or LOC112913139 or LOC112935745 or CYP2E1 or CYP2J2 | -
HMR_7958 | H+ + NADPH + O2 + testosterone => 6beta-hydroxytestosterone + H2O + NADP+ | endoplasmic reticulum | 1.14.14.1 | ENSVVUG00000001939 or LOC112909983 or ENSVVUG00000013798 or LOC112935742 or LOC112935745 | -
HMR_7959 | testosterone + UDP-glucuronate => testosterone glucuronide + UDP | endoplasmic reticulum | 2.4.1.17 | LOC112925484 | -
HMR_7942 | cortisone + H+ + NADPH <=> cortisol + NADP+ | endoplasmic reticulum | 1.1.1.146 | HSD11B1 | -
HMR_7943 | cortisone + H+ + NADH <=> cortisol + NAD+ | endoplasmic reticulum | 1.1.1.- | HSD11B2 | -
RE2768 | cortisol + H+ + NADPH => 11beta-hydroxyandrost-4-ene-3,17-dione + acetaldehyde + H2O + NADP+ | endoplasmic reticulum | 2.3.1.65 | CYP17A1 | 10049998
HMR_7945 | estrone 3-sulfate + H2O => estrone + H+ + sulfate | endoplasmic reticulum | 3.1.6.2 | STS | -
Steryl-Sulfatase | H2O + 17alpha-hydroxypregnenolone sulfate <=> 17alpha-hydroxypregnenolone + H+ + sulfate | endoplasmic reticulum | 3.1.6.2 | STS | 10049998, 1606923
HMR_7936 | 17alpha-hydroxypregnenolone + H+ + NADPH + 0.5 O2 => acetaldehyde + dehydroepiandrosterone + H2O + NADP+ | endoplasmic reticulum | 1.14.99.9 | CYP17A1 | -
HMR_7948 | H2O + pregnenolone sulfate => H+ + pregnenolone + sulfate | endoplasmic reticulum | 3.1.6.2 | STS | -
HMR_7950 | cholesterol-sulfate + H2O => cholesterol + H+ + sulfate | endoplasmic reticulum | 3.1.6.2 | STS | -
HMR_7952 | dehydroepiandrosterone sulfate + H2O => dehydroepiandrosterone + H+ + sulfate | endoplasmic reticulum | 3.1.6.2 | STS | -
HMR_7965 | androsterone + UDP-glucuronate => androsterone-glucuronide + UDP | endoplasmic reticulum | 2.4.1.17 | LOC112925484 | -
HMR_7970 | androsterone + H+ + NADPH + 1.5 O2 => 16alpha-hydroxydehydroepiandrosterone + 2 H2O + NADP+ | endoplasmic reticulum | 1.1.1.270 | HSD17B7 | -
HMR_7980 | etiocholanolone + UDP-glucuronate => etiocholan-3alpha-ol-17-one 3-glucuronide + UDP | endoplasmic reticulum | 2.4.1.17 | LOC112925484 | -
HMR_7987 | 5-alpha-dihydrotestosterone + UDP-glucuronate => 5alpha-dihydrotestosterone-glucuronide + UDP | endoplasmic reticulum | 2.4.1.17 | LOC112925484 | -
UDP-Glucuronosyltransferase 1-10 Precursor, Microsomal | bilirubin + UDP-glucuronate <=> bilirubin-monoglucuronoside + UDP | endoplasmic reticulum | 2.4.1.17 | LOC112925484 | 7945246
RE1096 | NADPH + O2 + 17alpha-hydroxyprogesterone => acetate + H2O + NADP+ + 4-androstene-3,17-dione | mitochondria | 2.4.1.17 | CYP17A1 | 10049998, 7578007
Steryl-Sulfatase | H2O + 17alpha-hydroxypregnenolone sulfate <=> H+ + sulfate + 17alpha-hydroxypregnenolone | Golgi apparatus | 3.1.6.2 | STS | 10049998, 1606923
Steryl-Sulfatase | H2O + cholesterol-sulfate <=> cholesterol + H+ + sulfate | Golgi apparatus | 3.1.6.2 | STS | 10049998, 1606923
Steryl-Sulfatase | H2O + pregnenolone sulfate <=> H+ + sulfate + pregnenolone | Golgi apparatus | 3.1.6.2 | STS | 10049998, 1606923
Steryl-Sulfatase | H2O + 17alpha-hydroxypregnenolone sulfate <=> H+ + sulfate + 17alpha-hydroxypregnenolone | lysosome | 3.1.6.2 | STS | 10049998, 1606923
Steryl-Sulfatase | H2O + cholesterol-sulfate <=> cholesterol + H+ + sulfate | lysosome | 3.1.6.2 | STS | 10049998, 1606923
Steryl-Sulfatase | H2O + pregnenolone sulfate <=> H+ + sulfate + pregnenolone | lysosome | 3.1.6.2 | STS | 10049998, 1606923
RE1134 | NADPH + O2 + 17alpha-hydroxypregnenolone => acetate + H2O + NADP+ + dehydroepiandrosterone | mitochondria | 2.4.1.17 | CYP17A1 | 10049998, 7578007
Hydroxylation of Androst-4-Ene-3, 17-Dione | 4-androstene-3,17-dione + H+ + NADPH + O2 => H2O + NADP+ + 19-Hydroxyandrost-4-Ene-3,17-Dione | cytosol | 1.14.14.1 | CYP2D6 | 21962087
ESTR2r | 16alpha-hydroxyestrone + H+ + NADH => estriol + NAD+ | endoplasmic reticulum | 6.2.1.2 | - | -

Genes: ACAA1, EHHADH, HSD17B4, HADHA, HADH, HSD17B10, STS, STARD5, STARD8, STARD4, STARD6, STAR, STARD10, STARD13, STARD7, COQ6, CYP4V2, CYP2E1, CYP11A1, ENSVVUG00000013064, CYP17A1, CYP21A2, CYP7B1, SRD5A3, SRD5A2, SRD5A1, LOC112923689, LOC112923691, LOC112933538, ENSVVUG00000010851, ENSVVUG00000010856, LOC112933529, LOC112925484, ENSVVUG00000025415, TPO, ENSVVUG00000001939, CYP2D6, LOC112928567, LOC112928354, LOC112928291, LOC112928355, LOC112928356, LOC112914748, CYP4B1, LOC112909983, ENSVVUG00000013798, LOC112935742, CYP2U1, CYP1A1, CYP1A2, CYP19A1, CYP1B1, LOC112913139, LOC112935745, CYP2J2, HSD11B1, HSD11B2, HSD17B2, ENSVVUG00000020807, HSD17B6, HSD17B8, HSD17B11, HSD17B7, HSD17B12, HSD17B1

Subsystem: Steroid metabolism